Ubiquinone biosynthesis in Spathaspora passalidarum NRRL Y-27907

Class: Cofactor biosynthesis. Proteins placed by automatic annotation (unreviewed entries).

Member: 2-methoxy-6-polyprenyl-1,4-benzoquinol methylase (EC 2.1.1.201). Genes: COQ5 (SPAPADRAFT_60513, G3ALE5)
  a 2-methoxy-6-(all-trans-polyprenyl)benzene-1,4-diol + S-adenosyl-L-methionine = a 5-methoxy-2-methyl-3-(all-trans-polyprenyl)benzene-1,4-diol + S-adenosyl-L-homocysteine + H(+) [RHEA:28286]
Member: 4-hydroxybenzoate polyprenyltransferase (EC 2.5.1.39). Genes: COQ2 (SPAPADRAFT_59042, G3AIA3)
  an all-trans-polyprenyl diphosphate + 4-hydroxybenzoate = a 4-hydroxy-3-(all-trans-polyprenyl)benzoate + diphosphate [RHEA:44504]
Member: 3-demethoxyubiquinol 3-hydroxylase (EC 1.14.99.60). Genes: COQ7 (SPAPADRAFT_61134, G3AP03)
  a 5-methoxy-2-methyl-3-(all-trans-polyprenyl)benzene-1,4-diol + AH2 + O2 = a 3-demethylubiquinol + A + H2O [RHEA:50908]
Member: 4-hydroxy-3-polyprenylbenzoate 5-hydroxylase (EC 1.14.15.45); 2-methoxy-6-polyprenylphenol 4-hydroxylase (EC 1.14.15.46). Genes: COQ6 (SPAPADRAFT_58061, G3AFE3)
  a 4-hydroxy-3-(all-trans-polyprenyl)benzoate + 2 reduced [2Fe-2S]-[ferredoxin] + O2 + 2 H(+) = a 3,4-dihydroxy-5-(all-trans-polyprenyl)benzoate + 2 oxidized [2Fe-2S]-[ferredoxin] + H2O [RHEA:81195]
  a 2-methoxy-6-(all-trans-polyprenyl)phenol + 2 reduced [2Fe-2S]-[ferredoxin] + O2 + 2 H(+) = a 2-methoxy-6-(all-trans-polyprenyl)benzene-1,4-diol + 2 oxidized [2Fe-2S]-[ferredoxin] + H2O [RHEA:81183]
Other members. Genes: SPAPADRAFT_59114 (G3AIN5)
